A KEGG organism pathway
Organism: Teleopsis dalmanni (Malaysian stalk-eyed fly) (Eukaryotes > Animals > Insects > Diptera)
Genes are placed on KEGG's reference pathway by orthology. The organism may not use every step.

Genes:
* Hsc70-3 (119676288): endoplasmic reticulum chaperone BiP isoform X1 [K09490; EC 5.6.1.10]
* PEK (119678744): eukaryotic translation initiation factor 2-alpha kinase [K08860; EC 2.7.11.1]
* 119676672: eIF-2-alpha kinase GCN2-like [K16196; EC 2.7.11.1]
* Gcn2 (119677691): eIF-2-alpha kinase GCN2 [K16196; EC 2.7.11.1]
* 119661978: gamma-aminobutyric acid receptor-associated protein-like [K08341]
* 119669392: gamma-aminobutyric acid receptor-associated protein [K08341]
* Atg8a (119669514): gamma-aminobutyric acid receptor-associated protein [K08341]
* Hsp83 (119671543): heat shock protein 83 [K04079]
* Chchd2 (119671716): coiled-coil-helix-coiled-coil-helix domain-containing protein 2 [K22758]
* Lon (119665647): lon protease homolog, mitochondrial isoform X1 [K08675; EC 3.4.21.53]
* 119681884: lon protease homolog, mitochondrial-like [K08675; EC 3.4.21.53]
* eIF2alpha (119669859): eukaryotic translation initiation factor 2 subunit 1 [K03237]
* eIF2beta (119668049): eukaryotic translation initiation factor 2 subunit 2 [K03238]
* 119680511: translation initiation factor eIF-2B subunit alpha-like [K03239]
* 119683361: translation initiation factor eIF-2B subunit alpha-like [K03239]
* eIF2Bbeta (119670760): translation initiation factor eIF-2B subunit beta [K03754]
* eIF2Bgamma (119683938): translation initiation factor eIF-2B subunit gamma [K03241]
* 119663375: TNF receptor-associated factor family protein DDB_G0272098-like [K03680]
* 119663827: translation initiation factor eIF-2B subunit delta-like [K03680]
* 119678025: translation initiation factor eIF-2B subunit delta-like isoform X1 [K03680]
* eIF2Bepsilon (119670336): translation initiation factor eIF-2B subunit epsilon [K03240]
* flw (119670121): serine/threonine-protein phosphatase beta isoform isoform X1 [K06269; EC 3.1.3.16]
* Pp1-87B (119676013): serine/threonine-protein phosphatase alpha-1 isoform [K06269; EC 3.1.3.16]
* 119680043: serine/threonine-protein phosphatase alpha-1 isoform-like [K06269; EC 3.1.3.16]
* crc (119687054): myb-like protein AA isoform X1 [K04374]
* Hsc70-5 (119678152): heat shock 70 kDa protein cognate 5 [K04043]
* 119686066: heat shock 70 kDa protein cognate 5-like [K04043]
* Hsp60A (119676223): heat shock protein 60A [K04077; EC 5.6.1.7]
* 119687377: heat shock protein 60A-like [K04077; EC 5.6.1.7]
* 119687467: heat shock protein 60A-like [K04077; EC 5.6.1.7]
* 119689487: heat shock protein 60A-like [K04077; EC 5.6.1.7]
* Tor (119685694): serine/threonine-protein kinase Tor [K07203; EC 2.7.11.1]
* raptor (119670347): regulatory-associated protein of mTOR [K07204]
* 119666951: protein LST8 homolog [K08266]
* Lst8 (119672774): protein LST8 homolog [K08266]
* 119678483: telomere length regulation protein TEL2 homolog [K11137]
* 119677567: glutathione-specific gamma-glutamylcyclotransferase 1-like [K07232; EC 4.3.2.7]
* 119679329: glutathione-specific gamma-glutamylcyclotransferase 1-like [K07232; EC 4.3.2.7]
* 119679996: putative glutathione-specific gamma-glutamylcyclotransferase 2 [K07232; EC 4.3.2.7]

The pathway described above: Integrated stress response (ISR) signaling pathway - Teleopsis dalmanni (Malaysian stalk-eyed fly)
KEGG pathway tda04156
Class: Cellular Processes > Cell growth and death
